N(7)-methylguanine-tRNA biosynthesis in Vibrio navarrensis

Class: tRNA modification. Proteins placed by automatic annotation (unreviewed entries).

Member: tRNA (guanine(46)-N(7))-methyltransferase (EC 2.1.1.33). Genes: trmB (EA26_18795, A0A099LNL2)
  guanosine(46) in tRNA + S-adenosyl-L-methionine = N(7)-methylguanosine(46) in tRNA + S-adenosyl-L-homocysteine [RHEA:42708]
